Carbohydrate-active enzymes of one genome, by CAZy family (locus or protein name [GenBank protein]).
Glycoside Hydrolases (GH) in 31 proteins; GlycosylTransferases (GT) in 36 proteins; Carbohydrate Esterases (CE) in 3 proteins; Carbohydrate-Binding Modules (CBM) in 10 proteins

GH1 (7): R7892_07900 [WOY88609.1]; R7892_02130 [WOY89581.1]; R7892_08970 [WOY88801.1]; R7892_10335 (LacG) [WOY89061.1]; R7892_00475 [WOY89260.1]; R7892_02515 [WOY89644.1]; R7892_00605 [WOY89286.1]
GH2 (1): R7892_04015 [WOY89884.1]
GH4 (1): R7892_00320 [WOY89230.1]
GH13 (3): R7892_10810 [WOY89152.1]; R7892_03530 (fragment) [WOY89815.1]; R7892_02360 (TreC) [WOY89613.1]
GH16 (2): R7892_06905 [WOY88422.1]; R7892_06910 [WOY88423.1]
GH25 (2): R7892_05750 [WOY88201.1]; R7892_01720 [WOY89500.1]
GH32 (2): R7892_10455 [WOY89085.1]; R7892_10825 [WOY89155.1]
GH35 (1): R7892_02465 [WOY89634.1]
GH36 (1): R7892_04045 [WOY89890.1]
GH65 (1): R7892_00160 [WOY89198.1]
GH68 (1): R7892_01420 [WOY89442.1]
GH73 (1): R7892_08275 [WOY88679.1]
GH73+CBM50+CBM50+CBM50+CBM50+CBM50+CBM50 (1): R7892_03880 [WOY89858.1]
GH170 (2): R7892_07085 [WOY88456.1]; R7892_10115 [WOY89020.1]
GH185 (1): R7892_10350 [WOY89064.1]
GT2 (10): R7892_01645 [WOY89485.1]; R7892_01580 [WOY89472.1]; R7892_01640 [WOY89484.1]; R7892_01515 [WOY89459.1]; R7892_06740 [WOY88392.1]; R7892_01090 [WOY89380.1]; R7892_01585 [WOY89473.1]; R7892_01525 [WOY89461.1]; R7892_01520 [WOY89460.1]; R7892_01460 [WOY89449.1]
GT4 (7): R7892_01500 [WOY89457.1]; R7892_03310 [WOY89788.1]; R7892_03315 [WOY89789.1]; R7892_00680 (GtfA) [WOY89301.1]; R7892_01595 [WOY89475.1]; R7892_01575 [WOY89471.1]; R7892_01600 [WOY89476.1]
GT5 (1): R7892_03520 (GlgA) [WOY89813.1]
GT8 (1): R7892_00675 (GtfB) [WOY89300.1]
GT14 (1): R7892_01495 [WOY89456.1]
GT26 (1): R7892_02795 [WOY89689.1]
GT28 (1): R7892_04745 (MurG) [WOY90025.1]
GT32 (1): R7892_06745 [WOY88393.1]
GT35 (1): R7892_03525 [WOY89814.1]
GT51 (2): R7892_06455 [WOY88336.1]; R7892_07300 [WOY88498.1]
GT101+GT2 (1): R7892_08175 [WOY88661.1]
GT111 (1): R7892_01505 [WOY89458.1]
GT113 (3): R7892_01380 [WOY89434.1]; R7892_01485 [WOY89454.1]; R7892_06750 [WOY88394.1]
GT119 (2): R7892_04885 [WOY90051.1]; R7892_04430 [WOY89963.1]
GT125 (2): R7892_01470 [WOY89451.1]; R7892_01490 [WOY89455.1]
CE7 (1): R7892_01920 [WOY89539.1]
CE9 (2): R7892_02495 (NagA) [WOY89640.1]; R7892_02775 (NagA) [WOY89685.1]
CBM34+GH13 (2): R7892_10805 [WOY89151.1]; R7892_10795 [WOY89149.1]
CBM40+GH33 (1): R7892_06900 [WOY88421.1]
CBM48+GH13 (1): R7892_03505 (GlgB) [WOY89810.1]
CBM50 (4): R7892_03175 [WOY89763.1]; R7892_03220 [WOY89772.1]; R7892_05695 [WOY88190.1]; R7892_03035 [WOY89735.1]
CBM50+CBM50+CBM50 (1): R7892_10790 [WOY89148.1]

Name of this entry: Ligilactobacillus murinus KD6.